# External stimuli response > virus > virus infection

Organism: Dioscorea dumetorum
Source: MapMan bin assignment (PLAZA 5.0)

External stimuli response > virus > virus infection > susceptibility factor (EXA1) (2):
DDU780G0007 DDU801G0176

External stimuli response > virus > virus infection > resistance factor (BTR1) (4):
DDU260G0007, DDU584G0015, DDU689G0077, DDU002G0478

Identifier: 26.11.3
Parent bin: External stimuli response > virus
Child terms with annotated genes: External stimuli response > virus > virus infection > susceptibility factor (EXA1) (2); External stimuli response > virus > virus infection > resistance factor (BTR1) (4)
